# Vancomycin resistance - Janthinobacterium lividum
KEGG pathway jlv01502
Organism: Janthinobacterium lividum (Prokaryotes > Bacteria > Betaproteobacteria > Janthinobacterium)
Derived from the reference map by orthology, which does not show that the pathway is active here.
Class: Human Diseases > Drug resistance: antimicrobial

## Genes
  G3257_00860: M15 family metallopeptidase [K08641; EC 3.4.13.22]
  G3257_05805: D-alanine--D-alanine ligase [K01921; EC 6.3.2.4]
  alr (G3257_20015): alanine racemase [K01775; EC 5.1.1.1]
  alr (G3257_20925): alanine racemase [K01775; EC 5.1.1.1]
  murF (G3257_05775): UDP-N-acetylmuramoyl-tripeptide--D-alanyl-D-alanine ligase [K01929; EC 6.3.2.10]
  G3257_05780: phospho-N-acetylmuramoyl-pentapeptide-transferase [K01000; EC 2.7.8.13]
  murG (G3257_05795): undecaprenyldiphospho-muramoylpentapeptide beta-N-acetylglucosaminyltransferase [K02563; EC 2.4.1.227]
